# DNA damage response > DNA damage sensing and signalling > DNA double-strand break response kinase (ATM)

Organism: Avicennia marina
Source: MapMan bin assignment (PLAZA 5.0)

Genes assigned to this bin (1):
- MSTRG.11455

Identifier: 14.1.1
Parent bin: DNA damage response > DNA damage sensing and signalling
